Organism: Medicago truncatula
Source: MapMan bin assignment (PLAZA 5.0)

Biogenesis factor (3):
Medtr7g080030, Medtr2g017670, Medtr8g087730

Structural protein (7):
Medtr3g109190, Medtr1g090250, Medtr5g035040, Medtr4g111770, Medtr7g033775, Medtr4g105200, Medtr6g005040

Peroxygenase (5):
Medtr1g073640 Medtr7g115490 Medtr1g032160 Medtr6g082510 Medtr1g032190

Dehydrogenase (3):
Medtr5g008850, Medtr8g096580, Medtr8g096620

Factor (7):
Medtr4g088915, Medtr2g013440, Medtr8g080570, Medtr3g085395, Medtr1g100300, Medtr3g085370, Medtr1g055235

Factor (3):
Medtr5g077280, Medtr5g077270, Medtr5g091900

Factor (2):
Medtr2g017440 Medtr3g084870

MapMan bin: Lipid metabolism > lipid droplet-associated activities
Identifier: 5.9
Parent bin: Lipid metabolism
Child terms with annotated genes: Lipid metabolism > lipid droplet-associated activities > lipid droplet biogenesis factor (SEIPIN) (3); Lipid metabolism > lipid droplet-associated activities > lipid droplet structural protein (OLEOSIN/OLO) (7); Lipid metabolism > lipid droplet-associated activities > peroxygenase (CALEOSIN/CLO/PXG) (5); Lipid metabolism > lipid droplet-associated activities > dehydrogenase (STEROLEOSIN/SLO/HSD) (3); Lipid metabolism > lipid droplet-associated activities > associated factor (LDAP) (7); Lipid metabolism > lipid droplet-associated activities > associated factor (LDIP) (3); Lipid metabolism > lipid droplet-associated activities > associated factor (OBAP) (2)
